Phospholipid biosynthesis in Adhaeribacter radiodurans KUDC8001

Genome GCF_014075995.1 (Bacteroidota); 5 of 8 orthologous groups present.

- PlsC, 1-acyl-sn-glycerol-3-phosphate acyltransferase (COG0204; EC 2.3.1.51): HUW48_RS12545 (WP_182415993.1, 183 aa), HUW48_RS19500 (WP_182412533.1, 267 aa), HUW48_RS20700 (WP_246343560.1, 451 aa)
  a 1-acyl-sn-glycero-3-phosphate + an acyl-CoA = a 1,2-diacyl-sn-glycero-3-phosphate + CoA
- CdsA, CDP-diglyceride synthetase (COG0575; EC 2.7.7.41): HUW48_RS06595 (WP_246343720.1, 280 aa)
  a 1,2-diacyl-sn-glycero-3-phosphate + CTP + H(+) = a CDP-1,2-diacyl-sn-glycerol + diphosphate
- Cls, Phosphatidylserine/phosphatidylglycerophosphate/cardiolipin synthase (COG1502; EC 2.7.8.8): HUW48_RS07200 (WP_262891523.1, 380 aa), HUW48_RS23630 (WP_182413280.1, 159 aa), HUW48_RS26505 (WP_182413799.1, 862 aa)
  a CDP-1,2-diacyl-sn-glycerol + L-serine = a 1,2-diacyl-sn-glycero-3-phospho-L-serine + CMP + H(+)
- Psd, Phosphatidylserine decarboxylase (COG0688; EC 4.1.1.65): HUW48_RS25850 (WP_182413680.1, 226 aa)
  a 1,2-diacyl-sn-glycero-3-phospho-L-serine + H(+) = a 1,2-diacyl-sn-glycero-3-phosphoethanolamine + CO2
- PgpB, Membrane-associated phospholipid phosphatase (COG0671; EC 3.1.3.27): HUW48_RS12035 (WP_182415904.1, 191 aa), HUW48_RS20990 (WP_182412800.1, 261 aa)
  a 1,2-diacyl-sn-glycero-3-phospho-(1'-sn-glycero-3'-phosphate) + H2O = a 1,2-diacyl-sn-glycero-3-phospho-(1'-sn-glycerol) + phosphate
Not found in this genome: PlsB (COG2937), PgsA (COG0558), PgpA (COG1267)
